Organism: Streptococcus criceti HS-6. Proteins placed by automatic annotation (unreviewed entries).

Sub-pathway: ppGpp from GTP
Step 1 of 2: GTP diphosphokinase (EC 2.7.6.5). Genes: STRCR_0280 (G5JP48)
  GTP + ATP = guanosine 3'-diphosphate 5'-triphosphate + AMP [RHEA:22088]

Not placed at a step:
Other members. Genes: STRCR_1375 (G5JN40), STRCR_1629 (G5JPH7), STRCR_1918 (G5JR33)

Pathway: ppGpp biosynthesis (purine metabolism) in Streptococcus criceti HS-6.
